Streptomycin biosynthesis - Thermodesulfobium narugense
KEGG pathway tnr00521
Organism: Thermodesulfobium narugense (Prokaryotes > Bacteria > Thermodesulfobiota > Thermodesulfobium)
Genes are placed on KEGG's reference pathway by orthology. The organism may not use every step.
Only part of this genome's gene assignments is listed here.
Class: Metabolism > Biosynthesis of other secondary metabolites

Streptomycin is an aminocyclitol-aminoglycoside antibiotic produced by Streptomyces griseus. Streptomycin consists of aminocyclitol (streptidine), 6-deoxyhexose (streptose), and N-methyl-L-glucosamine moieties, which are formed by independent biosynthetic pathways. All of the moieties are derived from D-glucose. The streptidine moiety is synthesized via myo-inositol, which is then oxidized at C-1 and transaminated to give scyllo-inosamine. After phosphorylation, the compound is transamidinated by arginine. The same procedure is repeated at the C-3 position. The streptose moiety is made from D-glucose via a dTDP-glucose pathway. The exact biosynthetic route for the N-methyl-L-glucosamine moiety is unknown, though the biosynthetic gene cluster have been proposed.

dTDP-L-Rha biosynthesis, Glc-1P => dTDP-L-Rha (module M00793, complete in this genome):
1. D-Glucose 1-phosphate => dTDP-glucose. dTTP + D-Glucose 1-phosphate <=> Diphosphate + dTDP-glucose (R02328, EC 2.7.7.24). Catalysed by glucose-1-phosphate thymidylyltransferase: Thena_0053.
2. dTDP-glucose => dTDP-4-oxo-6-deoxy-D-glucose. dTDP-glucose <=> dTDP-4-oxo-6-deoxy-D-glucose + H2O (R06513, EC 4.2.1.46). Catalysed by dTDP-glucose 4,6-dehydratase: Thena_0775.
3. dTDP-4-oxo-6-deoxy-D-glucose <=> dTDP-4-dehydro-beta-L-rhamnose (R06514, EC 5.1.3.13). Catalysed by dTDP-4-dehydrorhamnose 3,5-epimerase: Thena_0395, Thena_1187.
4. dTDP-4-dehydro-beta-L-rhamnose => dTDP-L-rhamnose. dTDP-L-rhamnose + NADP+ <=> dTDP-4-dehydro-beta-L-rhamnose + NADPH + H+ (R02777, EC 1.1.1.133). Catalysed by dTDP-4-dehydrorhamnose reductase: Thena_0054.

Further reactions:
  D-Glucose 6-phosphate <=> 1D-myo-Inositol 3-phosphate (R07324, EC 5.5.1.4). Catalysed by myo-inositol-1-phosphate synthase: Thena_0581.
  1D-myo-Inositol 3-phosphate => myo-Inositol. 1D-myo-Inositol 3-phosphate + H2O <=> myo-Inositol + Orthophosphate (R01187, EC 3.1.3.25). Catalysed by myo-inositol-1(or 4)-monophosphatase: Thena_0952.
  D-Glucose => D-Glucose 6-phosphate. ATP + D-Glucose <=> ADP + D-Glucose 6-phosphate (R00299, EC 2.7.1.2). Catalysed by glucokinase: Thena_1402.

Modules complete in this genome:
  dTDP-L-Rha biosynthesis, Glc-1P => dTDP-L-Rha (M00793)
